L-kynurenine degradation in Aliiruegeria lutimaris

Class: Amino-acid degradation. Proteins placed by automatic annotation (unreviewed entries).

Sub-pathway: L-alanine and anthranilate from L-kynurenine
Step 1 of 1: kynureninase (EC 3.7.1.3). Genes: kynU (SAMN04488026_10528, A0A1G9EET0)
  L-kynurenine + H2O = anthranilate + L-alanine + H(+) [RHEA:16813]
  3-hydroxy-L-kynurenine + H2O = 3-hydroxyanthranilate + L-alanine + H(+) [RHEA:25143]
